Pathway: Biosynthesis of various siderophores - Natrinema versiforme
KEGG pathway nvr00975
Organism: Natrinema versiforme (Prokaryotes > Archaea > Methanobacteriota > Natrinema)
The steps and any description are KEGG's general ones. This genome's genes are matched to them by orthology.
Class: Metabolism > Biosynthesis of other secondary metabolites

## Reactions
- Links L-Aspartate 4-semialdehyde and L-2,4-Diaminobutanoate. L-Glutamate + L-Aspartate 4-semialdehyde <=> 2-Oxoglutarate + L-2,4-Diaminobutanoate (R06977, EC 2.6.1.76). Catalysed by diaminobutyrate-2-oxoglutarate transaminase: FEJ81_03965, FEJ81_17900.
- Links L-2,4-Diaminobutanoate and 1,3-Diaminopropane. L-2,4-Diaminobutanoate <=> 1,3-Diaminopropane + CO2 (R07650, EC 4.1.1.86). Catalysed by L-2,4-diaminobutyrate decarboxylase: FEJ81_17905.
- Cadaverine + FADH2 + Oxygen <=> N-Hydroxycadaverine + FAD + H2O (R13598, EC 1.14.13.-). Catalysed by putrescine/cadaverine/1,3-diaminopropane N-hydroxylase: FEJ81_17920.
